Gut microbiome atlas model msp_0009: Nitrogen metabolism
Organism: [Clostridium] bolteae (metagenomic species pangenome msp_0009)
6 reactions.
The model file names no subsystems; reactions are grouped by the subsystem or pathway that their identifiers have in BiGG, VMH, KEGG or MetaCyc, so a group may be only a fragment of its pathway.

1. Ammonia:(acceptor) oxidoreductase (rxn00109), EC 1.7.1.10, 1.7.99.1
   NADH + 2 H+ + Hydroxylamine → H2O + NAD + NH3  (cytosol)

2. Nitrile aminohydrolase (rxn00388), EC 3.5.5.1, 3.5.5.2, 3.5.5.5, 3.5.5.7
   2 H2O + R-CN ⇌ NH3 + Carboxylic acid  (cytosol)

3. ATP:carbamate phosphotransferase (rxn01016), EC 2.7.2.2
   ADP + Carbamoylphosphate → ATP + H+ + Carbamate  (cytosol)

4. reduced ferredoxin:dinitrogen oxidoreductase (ATP-hydrolysing) (rxn06874), EC 1.18.6.1
   16 H2O + 16 ATP + N2 + 8 Reducedferredoxin ⇌ 16 ADP + 16 Phosphate + 2 NH3 + 6 H+ + 8 Oxidizedferredoxin + H2  (cytosol)

5. ammonium-hydroxide:NADP+ oxidoreductase (rxn14028), EC 1.7.1.4
   H2O + 3 NAD + NH4OH → 3 NADH + 3 H+ + Nitrite  (cytosol)

6. ethylnitronate:oxygen 2-oxidoreductase (nitrite-forming) (rxn14250), EC 1.13.12.16
   O2 + FMNH2 + Ethylnitronate → H2O + FMN + Acetaldehyde + Nitrite  (cytosol)